Organism: Homo sapiens

Components:
- PER2 (Period circadian protein homolog 2, UniProt O15055)
- PER1 (Period circadian protein homolog 1, UniProt O15534)
- CSNK1A1 (Casein kinase I isoform alpha, UniProt P48729)
- CSNK1D (Casein kinase I isoform delta, UniProt P48730)
- CSNK1E (Casein kinase I isoform epsilon, UniProt P49674)
- PER3 (Period circadian protein homolog 3, UniProt P56645)
- GAPVD1 (GTPase-activating protein and VPS9 domain-containing protein 1, UniProt Q14C86)
- CRY1 (Cryptochrome-1, UniProt Q16526)
- LONRF2 (LON peptidase N-terminal domain and RING finger protein 2, UniProt Q1L5Z9)
- FAM110C (Protein FAM110C, UniProt Q1W6H9)
- CRY2 (Cryptochrome-2, UniProt Q49AN0)
- ZNF618 (Zinc finger protein 618, UniProt Q5T7W0)
- SNX22 (Sorting nexin-22, UniProt Q96L94)
- DBNDD1 (Dysbindin domain-containing protein 1, UniProt Q9H9R9)
- STOX2 (Storkhead-box protein 2, UniProt Q9P2F5)
- FBXL3 (F-box/LRR-repeat protein 3, UniProt Q9UKT7)
- SNX24 (Sorting nexin-24, UniProt Q9Y343)

hu.MAP: huMAP3_10653.1
Evidence: machine learning method evidence used in automatic assertion (ECO:0008004)

Complex: Predicted complex CRY1-CRY2-CSNK1A1-CSNK1D and others
Complex Portal accession: CPX-15797